Organism: Tsukamurella sputi. Proteins placed by automatic annotation (unreviewed entries).

Other members. Genes: FK268_21345 (A0A5C5RHJ4), acpP (FK268_01440, A0A5C5RT81)

Pathway: fatty acid biosynthesis (lipid metabolism) in Tsukamurella sputi.
